MapMan bin: Solute transport > carrier-mediated transport > IT superfamily > DASS family > di-/tricarboxylate transporter (TDT)
Species: Cucumis sativus L.
Database: MapMan bin assignment (PLAZA 5.0)
Identifier: 24.2.7.1.1
Parent bin: Solute transport > carrier-mediated transport > IT superfamily > DASS family

Genes assigned to this bin (1):
- CsaV3_1G017190
